Organism: Limosilactobacillus frumenti DSM 13145. Proteins placed by automatic annotation (unreviewed entries).

Sub-pathway: (R)-pantoate from 3-methyl-2-oxobutanoate
Step 2 of 2: 2-dehydropantoate 2-reductase (EC 1.1.1.169). Genes: FD27_GL000562 (A0A0R1P6H0), FD27_GL000012 (A0A0R1P7N6)
  (R)-pantoate + NADP(+) = 2-dehydropantoate + NADPH + H(+) [RHEA:16233]

Pathway: (R)-pantothenate biosynthesis (cofactor biosynthesis) in Limosilactobacillus frumenti DSM 13145.
